AGORA2 Paeniclostridium sordellii SSCC18838: Beta-alanine metabolism
Organism: Paeniclostridium sordellii SSCC18838
3 reactions and 1 gene.
Reactions are grouped by the subsystem they have in other AGORA2 strains.

- 4-Aminobutanal + H2O + NAD+ → 4-Aminobutanoate + 2 H+ + NADH in the cytoplasm. Aminobutyraldehyde Dehydrogenase (EC 1.2.1.-, 1.2.1.19, 1.2.1.3), encoded by Paeniclostridium_sordellii_SSCC18838__.RAST.CDS.1916. Rhea 19108; KEGG R02549; MetaNetX MNXR95191.
- 4-Aminobutanal + H2O + NADP+ ⇌ 4-Aminobutanoate + 2 H+ + NADPH in the cytoplasm. 4-Aminobutyraldehyde:nad[c]+ oxidoreductase (EC 1.2.1.3), encoded by Paeniclostridium_sordellii_SSCC18838__.RAST.CDS.1916. MetaNetX MNXR14923.
- beta-Aminopropion aldehyde + H2O + NAD+ → beta-alanine + 2 H+ + NADH in the cytoplasm. Beta-Aminopropion Aldehyde:NAD+ Oxidoreductase, encoded by Paeniclostridium_sordellii_SSCC18838__.RAST.CDS.1916. MetaNetX MNXR95891.